A KEGG organism pathway
Organism: Dolichospermum sp. UHCC 0315A (Prokaryotes > Bacteria > Cyanobacteriota > Dolichospermum)
Derived from the reference map by orthology, which does not show that the pathway is active here.

## Reactions
- Phenylpyruvate <=> L-Phenylalanine. L-Phenylalanine + 2-Oxoglutarate <=> Phenylpyruvate + L-Glutamate (R00694, EC 2.6.1.1, 2.6.1.9). Catalysed by aspartate aminotransferase: BMF77_00644; histidinol-phosphate aminotransferase: hisC2 (BMF77_04389).
- Phenylpyruvate => 2-Hydroxyphenylacetate. Phenylpyruvate + Oxygen <=> 2-Hydroxyphenylacetate + CO2 (R01372, EC 1.13.11.27). Catalysed by 4-hydroxyphenylpyruvate dioxygenase: hpd (BMF77_04449).
- 2-Phenylacetamide => Phenylacetic acid. 2-Phenylacetamide + H2O <=> Phenylacetic acid + Ammonia (R02540, EC 3.5.1.4). Catalysed by amidase: amiB2 (BMF77_00675).
- Phenethylamine <=> Phenylacetaldehyde. Phenethylamine + Oxygen + H2O <=> Phenylacetaldehyde + Ammonia + Hydrogen peroxide (R02613, EC 1.4.3.21). Catalysed by primary-amine oxidase: BMF77_03657.

This pathway is Phenylalanine metabolism - Dolichospermum sp. UHCC 0315A.
KEGG pathway dou00360
Class: Metabolism > Amino acid metabolism
